Pathway: Polyketide sugar unit biosynthesis - Roseibium algicola
KEGG pathway lagg00523
Organism: Roseibium algicola (Prokaryotes > Bacteria > Alphaproteobacteria > Roseibium)
Genes are placed on KEGG's reference pathway by orthology. The organism may not use every step.
Class: Metabolism > Metabolism of terpenoids and polyketides

dTDP-L-Rha biosynthesis, Glc-1P => dTDP-L-Rha (module M00793, complete in this genome):
1) D-Glucose 1-phosphate => dTDP-glucose. dTTP + D-Glucose 1-phosphate <=> Diphosphate + dTDP-glucose (R02328, EC 2.7.7.24). Catalysed by glucose-1-phosphate thymidylyltransferase: B0E33_01645, B0E33_18395.
2) dTDP-glucose => dTDP-4-oxo-6-deoxy-D-glucose. dTDP-glucose <=> dTDP-4-oxo-6-deoxy-D-glucose + H2O (R06513, EC 4.2.1.46). Catalysed by dTDP-glucose 4,6-dehydratase: B0E33_01655, B0E33_19845.
3) dTDP-4-oxo-6-deoxy-D-glucose <=> dTDP-4-dehydro-beta-L-rhamnose (R06514, EC 5.1.3.13). Catalysed by dTDP-4-dehydrorhamnose 3,5-epimerase: B0E33_01660, B0E33_22130.
4) dTDP-4-dehydro-beta-L-rhamnose => dTDP-L-rhamnose. dTDP-L-rhamnose + NADP+ <=> dTDP-4-dehydro-beta-L-rhamnose + NADPH + H+ (R02777, EC 1.1.1.133). Catalysed by dTDP-4-dehydrorhamnose reductase: B0E33_01650.

Modules complete in this genome:
- dTDP-L-Rha biosynthesis, Glc-1P => dTDP-L-Rha (M00793)
